Organism: Methanosarcina flavescens. Proteins placed by automatic annotation (unreviewed entries).

Member: 5,6,7,8-tetrahydromethanopterin hydro-lyase (EC 4.2.1.147); 3-hexulose-6-phosphate synthase (EC 4.1.2.43). Genes: fae-hps (AOB57_008160, A0A660HSE2)
  5,6,7,8-tetrahydromethanopterin + formaldehyde = 5,10-methylenetetrahydromethanopterin + H2O [RHEA:24678]
  D-ribulose 5-phosphate + formaldehyde = D-arabino-hex-3-ulose 6-phosphate [RHEA:25201]

Pathway: D-ribose 5-phosphate biosynthesis (carbohydrate biosynthesis) in Methanosarcina flavescens.
